Organism: Musa acuminata
Source: MapMan bin assignment (PLAZA 5.0)

Genes assigned to this bin (3):
- Ma10_g02200
- Ma08_g27650
- Ma00_g00300

MapMan bin: Protein modification > lipidation > Cys-linked prenylation > type-I protein prenyltransferase heterodimer > subunit beta
Identifier: 18.3.2.1.2
Parent bin: Protein modification > lipidation > Cys-linked prenylation > type-I protein prenyltransferase heterodimer
